Folate Metabolism in Oceanicola litoreus DSM 29440
Subsystem of EMBL GEMs Oceanicola litoreus DSM 29440, a genome-scale metabolic model of Oceanicola litoreus DSM 29440. It holds 16 reactions and 19 genes.
The model file names no subsystems; reactions are grouped by the subsystem or pathway that their identifiers have in BiGG, VMH, KEGG or MetaCyc, so a group may be only a fragment of its pathway.

1. Dihydrofolate reductase
   7,8-Dihydrofolate + NADP+ ⇌ NADPH + Folate  (cytosol)
   Genes: WP_074254810.1

2. Glycolaldehyde dehydrogenase, EC 1.2.1.21
   Glycolaldehyde + H2O + NAD+ → Glycolate + 2 H+ + NADH  (cytosol)
   Genes: WP_074255028.1 or WP_074256440.1 or WP_084193112.1

3. 2-amino-4-hydroxy-6-hydroxymethyldihydropteridine diphosphokinase
   ATP + 2 Amino 4 hydroxy 6 hydroxymethyl 7 8 dihydropteridine → AMP + H+ + 2 Amino 4 hydroxy 6 hydroxymethyl 7 8 dihydropteridine diphosphate  (cytosol)
   Genes: WP_074258202.1

4. Dihydropteroate synthase, EC 2.5.1.15
   4-Aminobenzoate + 2 Amino 4 hydroxy 6 hydroxymethyl 7 8 dihydropteridine diphosphate → Dihydropteroate + Diphosphate  (cytosol)
   Genes: WP_074254971.1 or WP_074258202.1

5. Aminomethyltransferase, EC 2.1.2.10
   5-Formyltetrahydrofolate + H+ → H2O + 5,10-Methenyltetrahydrofolate  (cytosol)
   Genes: WP_074254552.1 or WP_074254886.1 or WP_074255521.1

6. Methenyltetrahydrofolate cyclohydrolase, EC 3.5.4.9
   H2O + 5,10-Methenyltetrahydrofolate ⇌ 10-Formyltetrahydrofolate + H+  (cytosol)
   Genes: WP_074254684.1 or WP_074254686.1

7. Formyltetrahydrofolate deformylase, EC 3.5.1.10
   10-Formyltetrahydrofolate + H2O → Formate + H+ + 5,6,7,8-Tetrahydrofolate  (cytosol)
   Genes: WP_074254962.1

8. Formate-tetrahydrofolate ligase, EC 6.3.4.3
   ATP + Formate + 5,6,7,8-Tetrahydrofolate → 10-Formyltetrahydrofolate + ADP + Phosphate  (cytosol)
   Genes: WP_074254684.1

9. Glycine Cleavage System, EC 2.1.2.10
   Glycine + NAD+ + 5,6,7,8-Tetrahydrofolate → CO2 + 5,10-Methylenetetrahydrofolate + NADH + Ammonium  (cytosol)
   Genes: WP_074255139.1 and WP_074256712.1 and WP_074256713.1 and WP_074256714.1

10. Methylenetetrahydrofolate dehydrogenase (NADP), EC 1.5.1.5
   5,10-Methylenetetrahydrofolate + NADP+ ⇌ 5,10-Methenyltetrahydrofolate + NADPH  (cytosol)
   Genes: WP_074254686.1

11. Tetrahydrofolate aminomethyltransferase, EC 2.1.2.10
   H2O + 5,10-Methenyltetrahydrofolate → 5-Formyltetrahydrofolate + H+  (cytosol)
   Genes: WP_074256870.1

12. 5 formethyltetrahydrofolate cyclo ligase, EC 6.3.3.2
   5-Formyltetrahydrofolate + ATP → ADP + 5,10-Methenyltetrahydrofolate + Phosphate  (cytosol)
   Genes: WP_074254886.1

13. 5-Formyltetrahydrofolate, EC 2.1.2.5
   5-Formyltetrahydrofolate + L-Glutamate + H+ → 5,6,7,8-Tetrahydrofolate + N-Formyl-L-glutamate  (cytosol)

14. Methylenetetrahydrofolate dehydrogenase  NAD, EC 1.5.1.15
   5,10-Methylenetetrahydrofolate + NAD+ → 5,10-Methenyltetrahydrofolate + NADH  (cytosol)
   Genes: WP_074254262.1

15. 5,10-methylenetetrahydrofolate reductase (NADH), EC 1.5.1.20
   2 H+ + 5,10-Methylenetetrahydrofolate + NADH → 5-Methyltetrahydrofolate + NAD+  (cytosol)
   Genes: WP_084193011.1

16. 5,10-methylenetetrahydrofolate reductase (NADH), EC 1.5.1.20
   H+ + 5,10-Methylenetetrahydrofolate + NADH → 5-Methyltetrahydrofolate + NAD+  (cytosol)
   Genes: WP_084193011.1

Genes: WP_074254810.1, WP_074254971.1, WP_074258202.1, WP_074254552.1, WP_074254886.1, WP_074255521.1, WP_074254962.1, WP_074254684.1, WP_074255028.1, WP_074256440.1, WP_084193112.1, WP_074255139.1, WP_074256712.1, WP_074256713.1, WP_074256714.1, WP_074254686.1, WP_074254262.1, WP_084193011.1, WP_074256870.1